Cell Envelope Biosynthesis in Chlamydia trachomatis D UW 3 CX
Subsystem of EMBL GEMs Chlamydia trachomatis D UW 3 CX, a genome-scale metabolic model of Chlamydia trachomatis D UW 3 CX. It holds 92 reactions and 19 genes.
The model file names no subsystems; reactions are grouped by the subsystem or pathway that their identifiers have in BiGG, VMH, KEGG or MetaCyc, so a group may be only a fragment of its pathway.

1. 3-oxoacyl-[acyl-carrier-protein] reductase (n-C4:0) (3OAR40), EC 1.1.1.100
   Acetoacetyl-ACP + H+ + Nicotinamide adenine dinucleotide phosphate - reduced <-> (3R)-3-Hydroxyacyl-[acyl-carrier protein] + Nicotinamide adenine dinucleotide phosphate  (cytosol)
   Genes: NP_219742.1

2. 3-hydroxyacyl-[acyl-carrier-protein] dehydratase (n-C4:0) (3HAD40), EC 4.2.1.58
   (3R)-3-Hydroxyacyl-[acyl-carrier protein] -> But-2-enoyl-[acyl-carrier protein] + H2O  (cytosol)
   Genes: NP_220047.1

3. Enoyl-[acyl-carrier-protein] reductase (NADH) (n-C4:0) (EAR40x), EC 2.3.1.-
   But-2-enoyl-[acyl-carrier protein] + H+ + Nicotinamide adenine dinucleotide - reduced -> Butyryl-ACP (n-C4:0ACP) + Nicotinamide adenine dinucleotide  (cytosol)

4. 3-oxoacyl-[acyl-carrier-protein] synthase (n-C6:0) (3OAS60), EC 2.3.1.86
   Butyryl-ACP (n-C4:0ACP) + H+ + Malonyl-[acyl-carrier protein] -> 3-Oxohexanoyl-[acyl-carrier protein] + Acyl carrier protein + CO2  (cytosol)
   Genes: NP_219744.1

5. 3-oxoacyl-[acyl-carrier-protein] reductase (n-C6:0) (3OAR60), EC 2.3.1.86
   3-Oxohexanoyl-[acyl-carrier protein] + H+ + Nicotinamide adenine dinucleotide phosphate - reduced <-> (R)-3-Hydroxyhexanoyl-[acyl-carrier protein] + Nicotinamide adenine dinucleotide phosphate  (cytosol)
   Genes: NP_219742.1

6. 3-hydroxyacyl-[acyl-carrier-protein] dehydratase (n-C6:0) (3HAD60), EC 4.2.1.59
   (R)-3-Hydroxyhexanoyl-[acyl-carrier protein] -> H2O + Trans-Hex-2-enoyl-[acyl-carrier protein]  (cytosol)
   Genes: NP_220047.1

7. Enoyl-[acyl-carrier-protein] reductase (NADH) (n-C6:0) (EAR60x), EC 2.3.1.-
   H+ + Nicotinamide adenine dinucleotide - reduced + Trans-Hex-2-enoyl-[acyl-carrier protein] -> Hexanoyl-ACP (n-C6:0ACP) + Nicotinamide adenine dinucleotide  (cytosol)

8. 3-oxoacyl-[acyl-carrier-protein] synthase (n-C8:0) (3OAS80), EC 2.3.1.86
   H+ + Hexanoyl-ACP (n-C6:0ACP) + Malonyl-[acyl-carrier protein] -> 3-Oxooctanoyl-[acyl-carrier protein] + Acyl carrier protein + CO2  (cytosol)
   Genes: NP_219744.1

9. 3-oxoacyl-[acyl-carrier-protein] reductase (n-C8:0) (3OAR80), EC 2.3.1.86
   3-Oxooctanoyl-[acyl-carrier protein] + H+ + Nicotinamide adenine dinucleotide phosphate - reduced <-> (R)-3-Hydroxyoctanoyl-[acyl-carrier protein] + Nicotinamide adenine dinucleotide phosphate  (cytosol)
   Genes: NP_219742.1

10. 3-hydroxyacyl-[acyl-carrier-protein] dehydratase (n-C8:0) (3HAD80), EC 4.2.1.59
   (R)-3-Hydroxyoctanoyl-[acyl-carrier protein] -> H2O + Trans-Oct-2-enoyl-[acyl-carrier protein]  (cytosol)
   Genes: NP_220047.1

11. Enoyl-[acyl-carrier-protein] reductase (NADH) (n-C8:0) (EAR80x), EC 2.3.1.-
   H+ + Nicotinamide adenine dinucleotide - reduced + Trans-Oct-2-enoyl-[acyl-carrier protein] -> Nicotinamide adenine dinucleotide + Octanoyl-ACP (n-C8:0ACP)  (cytosol)

12. 3-oxoacyl-[acyl-carrier-protein] synthase (n-C10:0) (3OAS100), EC 2.3.1.86
   H+ + Malonyl-[acyl-carrier protein] + Octanoyl-ACP (n-C8:0ACP) -> 3-Oxodecanoyl-[acyl-carrier protein] + Acyl carrier protein + CO2  (cytosol)
   Genes: NP_219744.1

13. 3-oxoacyl-[acyl-carrier-protein] reductase (n-C10:0) (3OAR100), EC 2.3.1.86
   3-Oxodecanoyl-[acyl-carrier protein] + H+ + Nicotinamide adenine dinucleotide phosphate - reduced <-> (R)-3-Hydroxydecanoyl-[acyl-carrier protein] + Nicotinamide adenine dinucleotide phosphate  (cytosol)
   Genes: NP_219742.1

14. 3-hydroxyacyl-[acyl-carrier-protein] dehydratase (n-C10:0) (3HAD100), EC 4.2.1.59
   (R)-3-Hydroxydecanoyl-[acyl-carrier protein] -> H2O + Trans-Dec-2-enoyl-[acyl-carrier protein]  (cytosol)
   Genes: NP_220047.1

15. Enoyl-[acyl-carrier-protein] reductase (NADH) (n-C10:0) (EAR100x), EC 2.3.1.-
   H+ + Nicotinamide adenine dinucleotide - reduced + Trans-Dec-2-enoyl-[acyl-carrier protein] -> Decanoyl-ACP (n-C10:0ACP) + Nicotinamide adenine dinucleotide  (cytosol)

16. 3-oxoacyl-[acyl-carrier-protein] synthase (n-C12:0) (3OAS120), EC 2.3.1.86
   Decanoyl-ACP (n-C10:0ACP) + H+ + Malonyl-[acyl-carrier protein] -> 3-Oxododecanoyl-[acyl-carrier protein] + Acyl carrier protein + CO2  (cytosol)
   Genes: NP_219744.1

17. 3-oxoacyl-[acyl-carrier-protein] reductase (n-C12:0) (3OAR120), EC 2.3.1.86
   3-Oxododecanoyl-[acyl-carrier protein] + H+ + Nicotinamide adenine dinucleotide phosphate - reduced <-> (R)-3-Hydroxydodecanoyl-[acyl-carrier protein] + Nicotinamide adenine dinucleotide phosphate  (cytosol)
   Genes: NP_219742.1

18. 3-hydroxyacyl-[acyl-carrier-protein] dehydratase (n-C12:0) (3HAD120), EC 4.2.1.59
   (R)-3-Hydroxydodecanoyl-[acyl-carrier protein] -> H2O + Trans-Dodec-2-enoyl-[acyl-carrier protein]  (cytosol)
   Genes: NP_220047.1

19. Enoyl-[acyl-carrier-protein] reductase (NADH) (n-C12:0) (EAR120x), EC 2.3.1.-
   H+ + Nicotinamide adenine dinucleotide - reduced + Trans-Dodec-2-enoyl-[acyl-carrier protein] -> Dodecanoyl-ACP (n-C12:0ACP) + Nicotinamide adenine dinucleotide  (cytosol)

20. 3-oxoacyl-[acyl-carrier-protein] synthase (n-C14:0) (3OAS140), EC 2.3.1.86
   Dodecanoyl-ACP (n-C12:0ACP) + H+ + Malonyl-[acyl-carrier protein] -> 3-Oxotetradecanoyl-[acyl-carrier protein] + Acyl carrier protein + CO2  (cytosol)
   Genes: NP_219744.1

21. 3-oxoacyl-[acyl-carrier-protein] reductase (n-C14:0) (3OAR140), EC 2.3.1.86
   3-Oxotetradecanoyl-[acyl-carrier protein] + H+ + Nicotinamide adenine dinucleotide phosphate - reduced <-> (R)-3-Hydroxytetradecanoyl-[acyl-carrier protein] + Nicotinamide adenine dinucleotide phosphate  (cytosol)
   Genes: NP_219742.1

22. 3-hydroxyacyl-[acyl-carrier-protein] dehydratase (n-C14:0) (3HAD140), EC 4.2.1.59
   (R)-3-Hydroxytetradecanoyl-[acyl-carrier protein] -> H2O + Trans-Tetradec-2-enoyl-[acyl-carrier protein]  (cytosol)
   Genes: NP_220047.1

23. Enoyl-[acyl-carrier-protein] reductase (NADPH) (n-C14:0) (EAR140y), EC 2.3.1.86
   H+ + Nicotinamide adenine dinucleotide phosphate - reduced + Trans-Tetradec-2-enoyl-[acyl-carrier protein] -> Myristoyl-ACP (n-C14:0ACP) + Nicotinamide adenine dinucleotide phosphate  (cytosol)

24. 3-oxoacyl-[acyl-carrier-protein] synthase (n-C16:0) (3OAS160), EC 2.3.1.86
   H+ + Malonyl-[acyl-carrier protein] + Myristoyl-ACP (n-C14:0ACP) -> 3-Oxohexadecanoyl-[acyl-carrier protein] + Acyl carrier protein + CO2  (cytosol)
   Genes: NP_219744.1

25. 3-oxoacyl-[acyl-carrier-protein] reductase (n-C16:0) (3OAR160), EC 2.3.1.86
   3-Oxohexadecanoyl-[acyl-carrier protein] + H+ + Nicotinamide adenine dinucleotide phosphate - reduced <-> R-3-hydroxypalmitoyl-[acyl-carrier protein] + Nicotinamide adenine dinucleotide phosphate  (cytosol)
   Genes: NP_219742.1

26. 3-hydroxyacyl-[acyl-carrier-protein] dehydratase (n-C16:0) (3HAD160), EC 4.2.1.59
   R-3-hydroxypalmitoyl-[acyl-carrier protein] -> H2O + Trans-Hexadec-2-enoyl-[acyl-carrier protein]  (cytosol)
   Genes: NP_220047.1

27. Enoyl-[acyl-carrier-protein] reductase (NADPH) (n-C16:0) (EAR160y), EC 1.3.1.10
   H+ + Nicotinamide adenine dinucleotide phosphate - reduced + Trans-Hexadec-2-enoyl-[acyl-carrier protein] -> Nicotinamide adenine dinucleotide phosphate + Palmitoyl-ACP (n-C16:0ACP)  (cytosol)

28. 3-oxoacyl-[acyl-carrier-protein] synthase (n-C18:0) (3OAS180), EC 2.3.1.41
   H+ + Malonyl-[acyl-carrier protein] + Palmitoyl-ACP (n-C16:0ACP) -> 3-Oxooctadecanoyl-[acyl-carrier protein] + Acyl carrier protein + CO2  (cytosol)
   Genes: NP_219744.1

29. 3-oxoacyl-[acyl-carrier-protein] reductase (n-C18:0) (3OAR180), EC 1.1.1.100
   3-Oxooctadecanoyl-[acyl-carrier protein] + H+ + Nicotinamide adenine dinucleotide phosphate - reduced <-> (R)-3-Hydroxyoctadecanoyl-[acyl-carrier protein] + Nicotinamide adenine dinucleotide phosphate  (cytosol)
   Genes: NP_219742.1

30. 3-hydroxyacyl-[acyl-carrier-protein] dehydratase (n-C18:0) (3HAD180), EC 4.2.1.61
   (R)-3-Hydroxyoctadecanoyl-[acyl-carrier protein] -> H2O + Trans-octadec-2-enoyl-[acyl-carrier protein]  (cytosol)
   Genes: NP_220047.1

31. Enoyl-[acyl-carrier-protein] reductase (NADPH) (n-C18:0) (EAR180y), EC 1.3.1.10
   H+ + Nicotinamide adenine dinucleotide phosphate - reduced + Trans-octadec-2-enoyl-[acyl-carrier protein] -> Nicotinamide adenine dinucleotide phosphate + Octadecanoyl-ACP (n-C18:0ACP)  (cytosol)

32. Acyl-[acyl-carrier-protein] synthetase (n-C14:0) (AACPS1), EC 6.2.1.20
   Acyl carrier protein + ATP + Tetradecanoate (n-C14:0) -> AMP + Myristoyl-ACP (n-C14:0ACP) + Diphosphate  (cytosol)
   Genes: NP_220295.1

33. Acyl-[acyl-carrier-protein] synthetase  (n-C14:1) (AACPS2), EC 6.2.1.20
   Acyl carrier protein + ATP + Tetradecenoate (n-C14:1) -> AMP + Diphosphate + Cis-tetradec-7-enoyl-[acyl-carrier protein] (n-C14:1)  (cytosol)
   Genes: NP_220295.1

34. 3-oxoacyl-[acyl-carrier-protein] synthase (n-C16:1) (3OAS161), EC 2.3.1.41
   H+ + Malonyl-[acyl-carrier protein] + Cis-tetradec-7-enoyl-[acyl-carrier protein] (n-C14:1) -> 3-oxo-cis-palm-9-eoyl-[acyl-carrier protein] + Acyl carrier protein + CO2  (cytosol)
   Genes: NP_219744.1

35. 3-oxoacyl-[acyl-carrier-protein] reductase (n-C16:1) (3OAR161), EC 1.1.1.100
   3-oxo-cis-palm-9-eoyl-[acyl-carrier protein] + H+ + Nicotinamide adenine dinucleotide phosphate - reduced -> (R)-3-hydroxy-cis-palm-9-eoyl-[acyl-carrier protein] + Nicotinamide adenine dinucleotide phosphate  (cytosol)
   Genes: NP_219742.1

36. 3-hydroxyacyl-[acyl-carrier-protein] dehydratase (n-C16:1) (3HAD161), EC 4.2.1.61
   (R)-3-hydroxy-cis-palm-9-eoyl-[acyl-carrier protein] -> H2O + Trans-3-cis-9-palmitoleoyl-[acyl-carrier protein]  (cytosol)
   Genes: NP_220047.1

37. Enoyl-[acyl-carrier-protein] reductase (NADPH) (n-C16:1) (EAR161y), EC 1.3.1.10
   H+ + Nicotinamide adenine dinucleotide phosphate - reduced + Trans-3-cis-9-palmitoleoyl-[acyl-carrier protein] -> Cis-hexadec-9-enoyl-[acyl-carrier protein] (n-C16:1) + Nicotinamide adenine dinucleotide phosphate  (cytosol)

38. 3-oxoacyl-[acyl-carrier-protein] synthase (n-C18:1) (3OAS181), EC 2.3.1.179
   H+ + Cis-hexadec-9-enoyl-[acyl-carrier protein] (n-C16:1) + Malonyl-[acyl-carrier protein] -> 3-oxo-cis-vacc-11-enoyl-[acyl-carrier protein] + Acyl carrier protein + CO2  (cytosol)
   Genes: NP_219744.1

39. 3-oxoacyl-[acyl-carrier-protein] reductase (n-C18:1) (3OAR181), EC 1.1.1.100
   3-oxo-cis-vacc-11-enoyl-[acyl-carrier protein] + H+ + Nicotinamide adenine dinucleotide phosphate - reduced -> (R)-3-hydroxy-cis-vacc-11-enoyl-[acyl-carrier protein] + Nicotinamide adenine dinucleotide phosphate  (cytosol)
   Genes: NP_219742.1

40. 3-hydroxyacyl-[acyl-carrier-protein] dehydratase (n-C18:1) (3HAD181), EC 4.2.1.61
   (R)-3-hydroxy-cis-vacc-11-enoyl-[acyl-carrier protein] -> H2O + Trans-3-cis-11-vacceoyl-[acyl-carrier protein]  (cytosol)
   Genes: NP_220047.1

41. Enoyl-[acyl-carrier-protein] reductase (NADPH) (n-C18:1) (EAR181y), EC 1.3.1.10
   H+ + Nicotinamide adenine dinucleotide phosphate - reduced + Trans-3-cis-11-vacceoyl-[acyl-carrier protein] -> Nicotinamide adenine dinucleotide phosphate + Cis-octadec-11-enoyl-[acyl-carrier protein] (n-C18:1)  (cytosol)

42. Acyl-[acyl-carrier-protein] synthetase  (n-C16:0) (AACPS3), EC 6.2.1.20
   Acyl carrier protein + ATP + Hexadecanoate (n-C16:0) -> AMP + Palmitoyl-ACP (n-C16:0ACP) + Diphosphate  (cytosol)
   Genes: NP_220295.1

43. Acyl-[acyl-carrier-protein] synthetase  (n-C16:1) (AACPS4)
   Acyl carrier protein + ATP + Hexadecenoate (n-C16:1) -> AMP + Cis-hexadec-9-enoyl-[acyl-carrier protein] (n-C16:1) + Diphosphate  (cytosol)
   Genes: NP_220295.1

44. Acyl-[acyl-carrier-protein] synthetase  (n-C18:1) (AACPS5)
   Acyl carrier protein + ATP + Octadecenoate (n-C18:1) -> AMP + Cis-octadec-11-enoyl-[acyl-carrier protein] (n-C18:1) + Diphosphate  (cytosol)
   Genes: NP_220295.1

45. Acyl-[acyl-carrier-protein] synthetase  (n-C18:0) (AACPS6), EC 6.2.1.20
   Acyl carrier protein + ATP + Octadecanoate (n-C18:0) -> AMP + Octadecanoyl-ACP (n-C18:0ACP) + Diphosphate  (cytosol)
   Genes: NP_220295.1

46. Acyl-[acyl-carrier-protein] synthetase  (n-C12:0) (AACPS7), EC 6.2.1.
   Acyl carrier protein + ATP + Dodecanoate (n-C12:0) -> AMP + Dodecanoyl-ACP (n-C12:0ACP) + Diphosphate  (cytosol)
   Genes: NP_220295.1

47. Acyl-[acyl-carrier-protein] synthetase  (n-C10:0) (AACPS8), EC 6.2.1.20
   Acyl carrier protein + ATP + Decanoate (n-C10:0) -> AMP + Decanoyl-ACP (n-C10:0ACP) + Diphosphate  (cytosol)
   Genes: NP_220295.1

48. Acyl-[acyl-carrier-protein] synthetase  (n-C8:0) (AACPS9), EC 6.2.1.
   Acyl carrier protein + ATP + Octanoate (n-C8:0) -> AMP + Octanoyl-ACP (n-C8:0ACP) + Diphosphate  (cytosol)
   Genes: NP_220295.1

49. Trans-2-decenoyl-ACP isomerase (T2DECAI)
   Trans-Dec-2-enoyl-[acyl-carrier protein] <-> Cis-dec-3-enoyl-[acyl-carrier protein] (n-C10:1)  (cytosol)
   Genes: NP_220047.1

50. 3-oxoacyl-[acyl-carrier-protein] synthase (n-C12:1) (3OAS121), EC 2.3.1.41
   Cis-dec-3-enoyl-[acyl-carrier protein] (n-C10:1) + H+ + Malonyl-[acyl-carrier protein] -> 3-oxo-cis-dodec-5-enoyl-[acyl-carrier protein] + Acyl carrier protein + CO2  (cytosol)
   Genes: NP_219744.1

51. 3-oxoacyl-[acyl-carrier-protein] reductase (n-C12:1) (3OAR121), EC 1.1.1.100
   3-oxo-cis-dodec-5-enoyl-[acyl-carrier protein] + H+ + Nicotinamide adenine dinucleotide phosphate - reduced -> (R)-3-hydroxy-cis-dodec-5-enoyl-[acyl-carrier protein] + Nicotinamide adenine dinucleotide phosphate  (cytosol)
   Genes: NP_219742.1

52. 3-hydroxyacyl-[acyl-carrier-protein] dehydratase (n-C12:1) (3HAD121), EC 4.2.1.61
   (R)-3-hydroxy-cis-dodec-5-enoyl-[acyl-carrier protein] -> H2O + Trans-3-cis-5-dodecenoyl-[acyl-carrier protein]  (cytosol)
   Genes: NP_220047.1

53. Enoyl-[acyl-carrier-protein] reductase (NADH) (n-C12:1) (EAR121x), EC 1.3.1.9
   H+ + Nicotinamide adenine dinucleotide - reduced + Trans-3-cis-5-dodecenoyl-[acyl-carrier protein] -> Cis-dodec-5-enoyl-[acyl-carrier protein] (n-C12:1) + Nicotinamide adenine dinucleotide  (cytosol)

54. 3-oxoacyl-[acyl-carrier-protein] synthase (n-C14:1) (3OAS141), EC 2.3.1.41
   Cis-dodec-5-enoyl-[acyl-carrier protein] (n-C12:1) + H+ + Malonyl-[acyl-carrier protein] -> 3-oxo-cis-myristol-7-eoyl-[acyl-carrier protein] + Acyl carrier protein + CO2  (cytosol)
   Genes: NP_219744.1

55. 3-oxoacyl-[acyl-carrier-protein] reductase (n-C14:1) (3OAR141), EC 1.1.1.100
   3-oxo-cis-myristol-7-eoyl-[acyl-carrier protein] + H+ + Nicotinamide adenine dinucleotide phosphate - reduced -> (R)-3-hydroxy-cis-myristol-7-eoyl-[acyl-carrier protein] + Nicotinamide adenine dinucleotide phosphate  (cytosol)
   Genes: NP_219742.1

56. 3-hydroxyacyl-[acyl-carrier-protein] dehydratase (n-C14:1) (3HAD141), EC 4.2.1.61
   (R)-3-hydroxy-cis-myristol-7-eoyl-[acyl-carrier protein] -> H2O + Trans-3-cis-7-myristoleoyl-[acyl-carrier protein]  (cytosol)
   Genes: NP_220047.1

57. Enoyl-[acyl-carrier-protein] reductase (NADH) (n-C14:1) (EAR141x), EC 1.3.1.9
   H+ + Nicotinamide adenine dinucleotide - reduced + Trans-3-cis-7-myristoleoyl-[acyl-carrier protein] -> Nicotinamide adenine dinucleotide + Cis-tetradec-7-enoyl-[acyl-carrier protein] (n-C14:1)  (cytosol)

58. D-alanine-D-alanine ligase (reversible) (ALAALAr), EC 6.3.2.4
   2 D-Alanine + ATP <-> ADP + D-Alanyl-D-alanine + H+ + Phosphate  (cytosol)

59. UDP-N-acetylmuramoyl-L-alanyl-D-glutamyl-meso-2,6-diaminopimeloyl-D-alanyl-D-alanine synthetase (UGMDDS), EC 6.3.2.10
   D-Alanyl-D-alanine + ATP + UDP-N-acetylmuramoyl-L-alanyl-D-gamma-glutamyl-meso-2,6-diaminopimelate -> ADP + H+ + Phosphate + UDP-N-acetylmuramoyl-L-alanyl-D-glutamyl-meso-2,6-diaminopimeloyl-D-alanyl-D-alanine  (cytosol)
   Genes: NP_220275.1

60. Phospho-N-acetylmuramoyl-pentapeptide-transferase (meso-2,6-diaminopimelate) (PAPPT3), EC 2.7.8.13
   Undecaprenyl phosphate + UDP-N-acetylmuramoyl-L-alanyl-D-glutamyl-meso-2,6-diaminopimeloyl-D-alanyl-D-alanine -> Undecaprenyl-diphospho-N-acetylmuramoyl-L-alanyl-D-glutamyl-meso-2,6-diaminopimeloyl-D-alanyl-D-alanine + UMP  (cytosol)
   Genes: NP_220276.1

61. UDP-N-acetylglucosamine-N-acetylmuramyl-(pentapeptide)pyrophosphoryl-undecaprenol N-acetylglucosamine transferase (UAGPT3), EC 2.4.1.227
   UDP-N-acetyl-D-glucosamine + Undecaprenyl-diphospho-N-acetylmuramoyl-L-alanyl-D-glutamyl-meso-2,6-diaminopimeloyl-D-alanyl-D-alanine -> H+ + Undecaprenyl-diphospho-N-acetylmuramoyl-(N-acetylglucosamine)-L-ala-D-glu-meso-2,6-diaminopimeloyl-D-ala-D-ala + UDP  (cytosol)
   Genes: NP_220280.1

62. Fatty-acid-CoA ligase (tetradecanoate transport via vectoral Co-A coupling) (FACOAL140t2pp)
   ATP [cytosol] + Coenzyme A [cytosol] + H+ [periplasm] + Tetradecanoate (n-C14:0) [periplasm] -> AMP [cytosol] + H+ [cytosol] + Diphosphate [cytosol] + Tetradecanoyl-CoA (n-C14:0CoA) [cytosol]

63. Fatty-acid-CoA thioesterase (tetradecanoate) (FACOAE140), EC 3.1.2.2
   H2O + Tetradecanoyl-CoA (n-C14:0CoA) -> Coenzyme A + H+ + Tetradecanoate (n-C14:0)  (cytosol)
   Genes: NP_220050.1

64. Fatty-acid-CoA ligase (tetradecenoate transport via vectoral Co-A coupling) (FACOAL141t2pp)
   ATP [cytosol] + Coenzyme A [cytosol] + H+ [periplasm] + Tetradecenoate (n-C14:1) [periplasm] -> AMP [cytosol] + H+ [cytosol] + Diphosphate [cytosol] + Tetradecenoyl-CoA (n-C14:1CoA) [cytosol]

65. Fatty-acid-CoA thioesterase (tetradecenoate) (FACOAE141)
   H2O + Tetradecenoyl-CoA (n-C14:1CoA) -> Coenzyme A + H+ + Tetradecenoate (n-C14:1)  (cytosol)

66. Fatty-acid-CoA ligase (hexadecanoate transport via vectoral Co-A coupling) (FACOAL160t2pp)
   ATP [cytosol] + Coenzyme A [cytosol] + H+ [periplasm] + Hexadecanoate (n-C16:0) [periplasm] -> AMP [cytosol] + H+ [cytosol] + Palmitoyl-CoA (n-C16:0CoA) [cytosol] + Diphosphate [cytosol]

67. Fatty-acid-CoA thioesterase (hexadecanoate) (FACOAE160), EC 3.1.2.22
   H2O + Palmitoyl-CoA (n-C16:0CoA) -> Coenzyme A + H+ + Hexadecanoate (n-C16:0)  (cytosol)
   Genes: NP_220050.1

68. Fatty-acid-CoA ligase (hexadecenoate transport via vectoral Co-A coupling) (FACOAL161t2pp)
   ATP [cytosol] + Coenzyme A [cytosol] + H+ [periplasm] + Hexadecenoate (n-C16:1) [periplasm] -> AMP [cytosol] + H+ [cytosol] + Hexadecenoyl-CoA (n-C16:1CoA) [cytosol] + Diphosphate [cytosol]

69. Fatty-acid-CoA thioesterase (hexadecenoate) (FACOAE161)
   H2O + Hexadecenoyl-CoA (n-C16:1CoA) -> Coenzyme A + H+ + Hexadecenoate (n-C16:1)  (cytosol)
   Genes: NP_220050.1

70. Fatty-acid-CoA ligase (octadecanoate transport via vectoral Co-A coupling) (FACOAL180t2pp)
   ATP [cytosol] + Coenzyme A [cytosol] + H+ [periplasm] + Octadecanoate (n-C18:0) [periplasm] -> AMP [cytosol] + H+ [cytosol] + Diphosphate [cytosol] + Stearoyl-CoA (n-C18:0CoA) [cytosol]

71. Fatty-acid-CoA ligase (octadecenoate transport via vectoral Co-A coupling) (FACOAL181t2pp)
   ATP [cytosol] + Coenzyme A [cytosol] + H+ [periplasm] + Octadecenoate (n-C18:1) [periplasm] -> AMP [cytosol] + H+ [cytosol] + Octadecenoyl-CoA (n-C18:1CoA) [cytosol] + Diphosphate [cytosol]

72. Glucosamine-1-phosphate N-acetyltransferase (G1PACT), EC 2.3.1.157
   Acetyl-CoA + D-Glucosamine 1-phosphate -> N-Acetyl-D-glucosamine 1-phosphate + Coenzyme A + H+  (cytosol)

73. UDP-N-acetylglucosamine diphosphorylase (UAGDP), EC 2.7.7.23
   N-Acetyl-D-glucosamine 1-phosphate + H+ + UTP -> Diphosphate + UDP-N-acetyl-D-glucosamine  (cytosol)
   Genes: NP_220234.1

74. UDP-N-acetylglucosamine 1-carboxyvinyltransferase (UAGCVT), EC 2.5.1.7
   Phosphoenolpyruvate + UDP-N-acetyl-D-glucosamine -> Phosphate + UDP-N-acetyl-3-O-(1-carboxyvinyl)-D-glucosamine  (cytosol)
   Genes: NP_219968.1

75. UDP-N-acetylenolpyruvoylglucosamine reductase (UAPGR), EC 1.3.1.98
   H+ + Nicotinamide adenine dinucleotide phosphate - reduced + UDP-N-acetyl-3-O-(1-carboxyvinyl)-D-glucosamine -> Nicotinamide adenine dinucleotide phosphate + UDP-N-acetylmuramate  (cytosol)
   Genes: NP_220352.1

76. UDP-N-acetylmuramoyl-L-alanine synthetase (UAMAS), EC 6.3.2.8
   L-Alanine + ATP + UDP-N-acetylmuramate -> ADP + H+ + Phosphate + UDP-N-acetylmuramoyl-L-alanine  (cytosol)
   Genes: NP_220281.1

77. UDP-N-acetylmuramoyl-L-alanyl-D-glutamate synthetase (UAMAGS), EC 6.3.2.9
   ATP + D-Glutamate + UDP-N-acetylmuramoyl-L-alanine -> ADP + H+ + Phosphate + UDP-N-acetylmuramoyl-L-alanyl-D-glutamate  (cytosol)
   Genes: NP_220277.1

78. UDP-N-acetylmuramoyl-L-alanyl-D-glutamyl-meso-2,6-diaminopimelate synthetase (UAAGDS), EC 6.3.2.13
   Meso-2,6-Diaminoheptanedioate + ATP + UDP-N-acetylmuramoyl-L-alanyl-D-glutamate -> ADP + H+ + Phosphate + UDP-N-acetylmuramoyl-L-alanyl-D-gamma-glutamyl-meso-2,6-diaminopimelate  (cytosol)
   Genes: NP_219774.1

79. Glutamine-fructose-6-phosphate transaminase (GF6PTA), EC 2.6.1.16
   D-Fructose 6-phosphate + L-Glutamine -> D-Glucosamine 6-phosphate + L-Glutamate  (cytosol)
   Genes: NP_220337.1

80. Phosphoglucosamine mutase (PGAMT), EC 5.4.2.10
   D-Glucosamine 1-phosphate <-> D-Glucosamine 6-phosphate  (cytosol)
   Genes: NP_220336.1

81. Glutamate racemase (GLUR), EC 5.1.1.3
   D-Glutamate <-> L-Glutamate  (cytosol)

82. Mannose-1-phosphate guanylyltransferase (GDP) (MAN1PT2), EC 2.7.7.22
   GDP + H+ + D-Mannose 1-phosphate -> GDP-D-mannose + Phosphate  (cytosol)

83. GDP-mannose mannosyl hydrolase (GDPMNH)
   GDP-D-mannose + H2O -> GDP + H+ + D-Mannose  (cytosol)

84. Murein crosslinking transpeptidase 1A:(A2pm->D-ala) (periplasm) (MCTP1Aex)
   Two linked disacharide pentapeptide murein units (uncrosslinked, middle of chain) -> D-Alanine + Two disacharide linked murein units, pentapeptide crosslinked tetrapeptide (A2pm->D-ala) (middle of chain)  (extracellular space)
   Genes: NP_220201.1

85. Murein D,D-carboxypeptidase (murein5px4p) (periplasm) (MDDCP1ex), EC 3.4.16.4
   H2O + Two disacharide linked murein units, pentapeptide crosslinked tetrapeptide (A2pm->D-ala) (middle of chain) -> D-Alanine + Two disacharide linked murein units, tetrapeptide corsslinked tetrapeptide (A2pm->D-ala) (middle of chain)  (extracellular space)
   Genes: NP_220066.1

86. Murein crosslinking transpeptidase 1A:(A2pm->D-ala) (periplasm) (MCTP2Aex)
   Three linked disacharide pentapeptide murein units (uncrosslinked, middle of chain) -> 2 D-Alanine + Three disacharide linked murein units (pentapeptide crosslinked tetrapeptide (A2pm->D-ala) tetrapeptide corsslinked tetrapeptide (A2pm->D-ala)) (middle of chain)  (extracellular space)
   Genes: NP_220201.1

87. Murein D,D-carboxypeptidase (murein5px4px4p) (periplasm) (MDDCP2ex), EC 3.4.16.4
   H2O + Three disacharide linked murein units (pentapeptide crosslinked tetrapeptide (A2pm->D-ala) tetrapeptide corsslinked tetrapeptide (A2pm->D-ala)) (middle of chain) -> D-Alanine + Three disacharide linked murein units (tetrapeptide crosslinked tetrapeptide (A2pm->D-ala) & tetrapeptide corsslinked tetrapeptide (A2pm->D-ala)) (middle of chain)  (extracellular space)
   Genes: NP_220066.1

88. Murein D,D-carboxypeptidase (murein5p5p) (periplasm) (MDDCP3ex), EC 3.4.16.4
   H2O + Two linked disacharide pentapeptide murein units (uncrosslinked, middle of chain) -> D-Alanine + Two linked disacharide pentapeptide and tetrapeptide murein units (uncrosslinked, middle of chain)  (extracellular space)
   Genes: NP_220066.1

89. Murein D,D-carboxypeptidase (murein5p4p) (periplasm) (MDDCP4ex), EC 3.4.16.4
   H2O + Two linked disacharide pentapeptide and tetrapeptide murein units (uncrosslinked, middle of chain) -> D-Alanine + Two linked disacharide tetrapeptide murein units (uncrosslinked, middle of chain)  (extracellular space)
   Genes: NP_220066.1

90. Murein D,D-carboxypeptidase (murein5p3p) (periplasm) (MDDCP5ex), EC 3.4.16.4
   H2O + Two linked disacharide pentapeptide and tripeptide murein units (uncrosslinked, middle of chain) -> D-Alanine + Two linked disacharide tetrapeptide and tripeptide murein units (uncrosslinked, middle of chain)  (extracellular space)
   Genes: NP_220066.1

91. Myo-inositol 1-phosphatase (MI1PP), EC 3.1.3.25
   H2O + 1D-myo-Inositol 1-phosphate -> Myo-Inositol + Phosphate  (cytosol)
   Genes: NP_220293.1

92. Undecaprenyl-diphosphatase (UDCPDP)
   H2O + Undecaprenyl diphosphate -> H+ + Phosphate + Undecaprenyl phosphate  (cytosol)

Genes: NP_220047.1, NP_219742.1, NP_219744.1, NP_220295.1, NP_220050.1, NP_220337.1, NP_220201.1, NP_220066.1, NP_220293.1, NP_220276.1, NP_220336.1, NP_219774.1, NP_219968.1, NP_220234.1, NP_220280.1, NP_220277.1, NP_220281.1, NP_220352.1, NP_220275.1